A KEGG organism pathway
Organism: Fusarium pseudograminearum (Eukaryotes > Fungi > Ascomycetes > Sordariomycetes)
Genes are placed on KEGG's reference pathway by orthology. The organism may not use every step.

[Reaction sequence 1]
1. L-Ornithine <=> L-Glutamate 5-semialdehyde. L-Ornithine + 2-Oxoglutarate <=> L-Glutamate 5-semialdehyde + L-Glutamate (R00667, EC 2.6.1.13). Catalysed by ornithine--oxo-acid transaminase: FPSE_03823, FPSE_06137, FPSE_08159.
2. L-Glutamate 5-semialdehyde <=> (S)-1-Pyrroline-5-carboxylate. L-Glutamate 5-semialdehyde <=> (S)-1-Pyrroline-5-carboxylate + H2O (R03314). Non-enzymatic.
3. (S)-1-Pyrroline-5-carboxylate <=> L-Proline. L-Proline + NAD+ <=> (S)-1-Pyrroline-5-carboxylate + NADH + H+ (R01248, EC 1.5.1.2). Catalysed by pyrroline-5-carboxylate reductase: FPSE_00180, FPSE_02150, FPSE_05359. Alternatively: L-Proline + NADP+ <=> (S)-1-Pyrroline-5-carboxylate + NADPH + H+ (R01251, EC 1.5.1.2). Catalysed by pyrroline-5-carboxylate reductase: FPSE_00180, FPSE_02150, FPSE_05359.
4. L-Proline => (S)-1-Pyrroline-5-carboxylate. L-Proline + Quinone <=> (S)-1-Pyrroline-5-carboxylate + Hydroquinone (R01253, EC 1.5.5.2). Catalysed by proline dehydrogenase: FPSE_03821.

[Reaction sequence 2]
1. L-Glutamate => L-Glutamyl 5-phosphate. ATP + L-Glutamate <=> ADP + L-Glutamyl 5-phosphate (R00239, EC 2.7.2.11). Catalysed by glutamate 5-kinase: FPSE_04762.
2. L-Glutamyl 5-phosphate => L-Glutamate 5-semialdehyde. L-Glutamate 5-semialdehyde + Orthophosphate + NADP+ <=> L-Glutamyl 5-phosphate + NADPH + H+ (R03313, EC 1.2.1.41). Catalysed by glutamate-5-semialdehyde dehydrogenase: FPSE_02613.
3. L-Glutamate 5-semialdehyde <=> (S)-1-Pyrroline-5-carboxylate. L-Glutamate 5-semialdehyde <=> (S)-1-Pyrroline-5-carboxylate + H2O (R03314). Non-enzymatic.
4. (S)-1-Pyrroline-5-carboxylate <=> L-Proline. Reaction R01251 (FPSE_00180, FPSE_02150, FPSE_05359), as in step 3 of reaction sequence 1.

[Reaction sequence 3]
1. L-Arginine => L-Ornithine. L-Arginine + H2O <=> L-Ornithine + Urea (R00551, EC 3.5.3.1). Catalysed by arginase: FPSE_06987, FPSE_10976.
2. L-Ornithine => Putrescine. L-Ornithine <=> Putrescine + CO2 (R00670, EC 4.1.1.17). Catalysed by ornithine decarboxylase: FPSE_03076.

[Reaction sequence 4 (genes listed for only part of it)]
1. L-Arginine => Agmatine. Reaction R00566. No gene is listed for this step.
2. Agmatine => Putrescine. Reaction R01157. No gene is listed for this step.
3. New starting compound: S-Adenosyl-L-methionine => S-Adenosylmethioninamine. S-Adenosyl-L-methionine + H+ <=> S-Adenosylmethioninamine + CO2 (R00178, EC 4.1.1.50). Catalysed by S-adenosylmethionine decarboxylase: FPSE_07317.
4. S-Adenosylmethioninamine + Putrescine => Spermidine. S-Adenosylmethioninamine + Putrescine <=> 5'-Methylthioadenosine + Spermidine (R01920, EC 2.5.1.16). Catalysed by spermidine synthase: FPSE_03623.

[Reaction sequence 5 (genes listed for only part of it)]
1. Putrescine => N-Acetylputrescine. Reaction R01156. No gene is listed for this step.
2. N-Acetylputrescine => N4-Acetylaminobutanal. N-Acetylputrescine + H2O + Oxygen <=> N4-Acetylaminobutanal + Ammonia + Hydrogen peroxide (R04025, EC 1.4.3.4). Catalysed by monoamine oxidase: FPSE_07220.
3. N4-Acetylaminobutanal => 4-Acetamidobutanoate. N4-Acetylaminobutanal + NAD+ + H2O <=> 4-Acetamidobutanoate + NADH + H+ (R05050, EC 1.2.1.3). Catalysed by aldehyde dehydrogenase (NAD+): FPSE_00296, FPSE_00585, FPSE_01472, FPSE_02447, FPSE_03260, FPSE_03831, FPSE_06859, FPSE_06879, FPSE_07394, FPSE_07990, FPSE_10398.
4. 4-Acetamidobutanoate => 4-Aminobutanoate. Reaction R01987. No gene is listed for this step.

[Further reactions]
  L-Arginine <=> Guanidinoacetate. L-Arginine + Glycine <=> L-Ornithine + Guanidinoacetate (R00565, EC 2.1.4.1). Catalysed by glycine amidinotransferase: FPSE_05438.
  L-Glutamate 5-semialdehyde => L-Glutamate. L-Glutamate 5-semialdehyde + NADP+ + H2O <=> L-Glutamate + NADPH + H+ (R13148, EC 1.2.1.88). Catalysed by 1-pyrroline-5-carboxylate dehydrogenase: FPSE_01023, FPSE_02152.
  4-Guanidinobutanamide => 4-Guanidinobutanoate. 4-Guanidinobutanamide + H2O <=> 4-Guanidinobutanoate + Ammonia (R03180, EC 3.5.1.4). Catalysed by amidase: FPSE_04677, FPSE_05256, FPSE_05311, FPSE_05720, FPSE_07533, FPSE_08067, FPSE_08106, FPSE_08135, FPSE_10228, FPSE_10615, FPSE_11141, FPSE_12357.
  4-Aminobutanoate => 4-Guanidinobutanoate. L-Arginine + 4-Aminobutanoate <=> L-Ornithine + 4-Guanidinobutanoate (R01989, EC 2.1.4.1). Catalysed by glycine amidinotransferase: FPSE_05438.
  4-Aminobutyraldehyde => 4-Aminobutanoate. 4-Aminobutyraldehyde + NADP+ + H2O <=> 4-Aminobutanoate + NADPH + H+ (R01986, EC 1.2.1.3). Catalysed by aldehyde dehydrogenase (NAD+): FPSE_00296, FPSE_00585, FPSE_01472, FPSE_02447, FPSE_03260, FPSE_03831, FPSE_06859, FPSE_06879, FPSE_07394, FPSE_07990, FPSE_10398.
  4-Aminobutyraldehyde => 4-Aminobutanoate. 4-Aminobutyraldehyde + NAD+ + H2O <=> 4-Aminobutanoate + NADH + H+ (R02549, EC 1.2.1.3). Catalysed by aldehyde dehydrogenase (NAD+): FPSE_00296, FPSE_00585, FPSE_01472, FPSE_02447, FPSE_03260, FPSE_03831, FPSE_06859, FPSE_06879, FPSE_07394, FPSE_07990, FPSE_10398.
  Spermidine => 4-Aminobutyraldehyde. Spermidine + Oxygen + H2O <=> 1,3-Diaminopropane + 4-Aminobutyraldehyde + Hydrogen peroxide (R01914, EC 1.5.3.14). Catalysed by polyamine oxidase: FPSE_03487.
  Spermine => Spermidine. Spermine + Oxygen + H2O <=> Spermidine + 3-Aminopropanal + Hydrogen peroxide (R09076, EC 1.5.3.16). Catalysed by polyamine oxidase: FPSE_03487.
  L-Glutamate 5-semialdehyde => L-Glutamate. L-Glutamate 5-semialdehyde + NAD+ + H2O <=> L-Glutamate + NADH + H+ (R00245, EC 1.2.1.88). Catalysed by 1-pyrroline-5-carboxylate dehydrogenase: FPSE_01023, FPSE_02152.
  (S)-1-Pyrroline-5-carboxylate => L-Glutamate. (S)-1-Pyrroline-5-carboxylate + NAD+ + 2 H2O <=> L-Glutamate + NADH + H+ (R00707, EC 1.2.1.88). Catalysed by 1-pyrroline-5-carboxylate dehydrogenase: FPSE_01023, FPSE_02152.
  L-Proline => Hydroxyproline. L-Proline + 2-Oxoglutarate + Oxygen <=> Hydroxyproline + Succinate + CO2 (R01252, EC 1.14.11.2). Catalysed by prolyl 4-hydroxylase: FPSE_03533.
  L-1-Pyrroline-3-hydroxy-5-carboxylate => Hydroxyproline. Hydroxyproline + NAD+ <=> L-1-Pyrroline-3-hydroxy-5-carboxylate + NADH + H+ (R03291, EC 1.5.1.2). Catalysed by pyrroline-5-carboxylate reductase: FPSE_00180, FPSE_02150, FPSE_05359.
  L-1-Pyrroline-3-hydroxy-5-carboxylate => Hydroxyproline. Hydroxyproline + NADP+ <=> L-1-Pyrroline-3-hydroxy-5-carboxylate + NADPH + H+ (R03293, EC 1.5.1.2). Catalysed by pyrroline-5-carboxylate reductase: FPSE_00180, FPSE_02150, FPSE_05359.
  L-4-Hydroxyglutamate semialdehyde => L-erythro-4-Hydroxyglutamate. L-erythro-4-Hydroxyglutamate + NADH + H+ <=> L-4-Hydroxyglutamate semialdehyde + NAD+ + H2O (R05051, EC 1.2.1.88). Catalysed by 1-pyrroline-5-carboxylate dehydrogenase: FPSE_01023, FPSE_02152.
  L-erythro-4-Hydroxyglutamate => (4R)-4-Hydroxy-2-oxoglutarate. L-erythro-4-Hydroxyglutamate + 2-Oxoglutarate <=> (4R)-4-Hydroxy-2-oxoglutarate + L-Glutamate (R05052, EC 2.6.1.1). Catalysed by aspartate aminotransferase, cytoplasmic: FPSE_01045, FPSE_02889, FPSE_09331; aspartate aminotransferase, mitochondrial: FPSE_01319.
  (4R)-4-Hydroxy-2-oxoglutarate => Glyoxylate + Pyruvate. (4R)-4-Hydroxy-2-oxoglutarate <=> Pyruvate + Glyoxylate (R00471, EC 4.1.3.16). Catalysed by 4-hydroxy-2-oxoglutarate aldolase: FPSE_01888, FPSE_02157, FPSE_03347, FPSE_04939, FPSE_05154, FPSE_11340.
  L-1-Pyrroline-3-hydroxy-5-carboxylate => L-erythro-4-Hydroxyglutamate. L-1-Pyrroline-3-hydroxy-5-carboxylate + NAD+ + 2 H2O <=> L-erythro-4-Hydroxyglutamate + NADH + H+ (R04444, EC 1.2.1.88). Catalysed by 1-pyrroline-5-carboxylate dehydrogenase: FPSE_01023, FPSE_02152.
  L-1-Pyrroline-3-hydroxy-5-carboxylate => L-erythro-4-Hydroxyglutamate. L-1-Pyrroline-3-hydroxy-5-carboxylate + NADP+ + 2 H2O <=> L-erythro-4-Hydroxyglutamate + NADPH + H+ (R04445, EC 1.2.1.88). Catalysed by 1-pyrroline-5-carboxylate dehydrogenase: FPSE_01023, FPSE_02152.
  D-Proline => 1-Pyrroline-2-carboxylate. D-Proline + Oxygen <=> 1-Pyrroline-2-carboxylate + Hydrogen peroxide (R02894, EC 1.4.3.3). Catalysed by D-amino-acid oxidase: FPSE_05934, FPSE_11427.
  trans-3-Hydroxy-L-proline => 1-Pyrroline-2-carboxylate. trans-3-Hydroxy-L-proline <=> 1-Pyrroline-2-carboxylate + H2O (R04374, EC 4.2.1.77). Catalysed by trans-L-3-hydroxyproline dehydratase: FPSE_11038.
  cis-3-Hydroxy-L-proline => 1-Pyrroline-2-carboxylate. cis-3-Hydroxy-L-proline <=> 1-Pyrroline-2-carboxylate + H2O (R11625, EC 4.2.1.171). Catalysed by cis-L-3-hydroxyproline dehydratase: FPSE_04942.

[Other genes on the map]
  FPSE_00219: hypothetical protein [K25365; EC 3.5.3.7, 3.5.3.10]
  FPSE_03561: hypothetical protein [K25365; EC 3.5.3.7, 3.5.3.10]

The pathway described above: Arginine and proline metabolism - Fusarium pseudograminearum
KEGG pathway fpu00330
Class: Metabolism > Amino acid metabolism

[Modules complete in this genome]
  Polyamine biosynthesis, arginine => ornithine => putrescine (M00134)
  Proline biosynthesis, glutamate => proline (M00015)
  Proline degradation, proline => glutamate (M00970)
  Proline metabolism (M00972)
